Organism: Heterobasidion irregulare TC 32-1. Proteins placed by automatic annotation (unreviewed entries).

Member: ribonucleoside-diphosphate reductase (EC 1.17.4.1). Genes: HETIRDRAFT_474917 (W4K6S3)
  a 2'-deoxyribonucleoside 5'-diphosphate + [thioredoxin]-disulfide + H2O = a ribonucleoside 5'-diphosphate + [thioredoxin]-dithiol [RHEA:23252]

Pathway: DNA replication (genetic information processing) in Heterobasidion irregulare TC 32-1.
